Heme biosynthesis in Cellulomonas fimi ATCC 484

Genome GCF_000212695.1 (Actinomycetota); 12 of 14 orthologous groups present.

- GlnS, Glutamyl-tRNA synthetase (COG0008; EC 6.1.1.17): CELF_RS13465 (WP_013771821.1, 504 aa)
- HemA, Glutamyl-tRNA reductase (COG0373; EC 1.2.1.70): CELF_RS01195 (WP_041553298.1, 422 aa)
- HemL, Glutamate-1-semialdehyde aminotransferase (COG0001; EC 5.4.3.8): CELF_RS01165 (WP_013769411.1, 452 aa)
- HemB, Delta-aminolevulinic acid dehydratase (porphobilinogen synthase) (COG0113; EC 4.2.1.24): CELF_RS01170 (WP_013769412.1, 332 aa)
- HemC, Porphobilinogen deaminase (COG0181; EC 2.5.1.61): CELF_RS01180 (WP_013769413.1, 326 aa)
- HemD, Uroporphyrinogen-III synthase (COG1587; EC 4.2.1.75): CELF_RS01175 (WP_049791411.1, 324 aa), CELF_RS06360 (WP_013770428.1, 372 aa)
- HemE, Uroporphyrinogen-III decarboxylase (COG0407; EC 4.1.1.37): CELF_RS01190 (WP_013769415.1, 354 aa)
- HemN, Coproporphyrinogen III oxidase, SAM-dependent (COG0635; EC 1.3.98.3): CELF_RS11900 (WP_013771509.1, 417 aa)
- FldA, Protoporphyrinogen IX dehydrogenase (menaquionone) (COG0716; EC 1.3.5.3): CELF_RS09195 (WP_013770975.1, 170 aa), CELF_RS10450 (WP_013771221.1, 172 aa), CELF_RS18400 (WP_013772770.1, 159 aa)
- HemY, Protoporphyrinogen IX oxidase (COG1232; EC 1.3.3.4): CELF_RS01185 (WP_013769414.1, 512 aa)
- HemH, Protoheme ferro-lyase (ferrochelatase) (COG0276; EC 4.99.1.1): CELF_RS06425 (WP_212758714.1, 374 aa)
- CysG2, Siroheme synthase (precorrin-2 oxidase/ferrochelatase domain) (COG1648; EC 1.3.1.76): CELF_RS06355 (WP_126297679.1, 440 aa), CELF_RS10705 (WP_126297736.1, 426 aa)
Not found in this genome: HemF (COG0408), HemJ (COG1981)
